Organism: Hanamia caeni. Proteins placed by automatic annotation (unreviewed entries).

Sub-pathway: ADP-L-glycero-beta-D-manno-heptose from D-glycero-beta-D-manno-heptose 7-phosphate
Step 4 of 4: ADP-glyceromanno-heptose 6-epimerase (EC 5.1.3.20). Genes: rfaD (EFY79_09720, A0A3M9NH14)
  ADP-D-glycero-beta-D-manno-heptose = ADP-L-glycero-beta-D-manno-heptose [RHEA:17577]

Pathway: ADP-L-glycero-beta-D-manno-heptose biosynthesis (nucleotide-sugar biosynthesis) in Hanamia caeni.
